Pyridoxal 5'-phosphate biosynthesis in Paenibacillus agilis

Class: Cofactor biosynthesis. Proteins placed by automatic annotation (unreviewed entries).

Member: pyridoxal 5'-phosphate synthase (glutamine hydrolyzing) (EC 4.3.3.6). Genes: pdxS (FPZ44_25500, A0A559ICC1)
  aldehydo-D-ribose 5-phosphate + D-glyceraldehyde 3-phosphate + L-glutamine = pyridoxal 5'-phosphate + L-glutamate + phosphate + 3 H2O + H(+) [RHEA:31507]
Member: pyridoxal 5'-phosphate synthase (glutamine hydrolyzing) (EC 4.3.3.6); glutaminase (EC 3.5.1.2). Genes: pdxT (FPZ44_25495, A0A559ICD3)
  aldehydo-D-ribose 5-phosphate + D-glyceraldehyde 3-phosphate + L-glutamine = pyridoxal 5'-phosphate + L-glutamate + phosphate + 3 H2O + H(+) [RHEA:31507]
  L-glutamine + H2O = L-glutamate + NH4(+) [RHEA:15889]
